Cell cycle organisation > DNA replication > elongation > DNA-tracking platform > PCNA sliding clamp loader complex
Hordeum vulgare, MapMan bin assignment (PLAZA 5.0)

Identifier: 13.2.3.4.2
Parent bin: Cell cycle organisation > DNA replication > elongation > DNA-tracking platform
Child terms with annotated genes: Cell cycle organisation > DNA replication > elongation > DNA-tracking platform > PCNA sliding clamp loader complex > component RFC1 (1); Cell cycle organisation > DNA replication > elongation > DNA-tracking platform > PCNA sliding clamp loader complex > component RFC2 (1); Cell cycle organisation > DNA replication > elongation > DNA-tracking platform > PCNA sliding clamp loader complex > component RFC3 (1); Cell cycle organisation > DNA replication > elongation > DNA-tracking platform > PCNA sliding clamp loader complex > component RFC4 (1); Cell cycle organisation > DNA replication > elongation > DNA-tracking platform > PCNA sliding clamp loader complex > component RFC5 (1)

Cell cycle organisation > DNA replication > elongation > DNA-tracking platform > PCNA sliding clamp loader complex > component RFC1 (1):
- Horvu_MOREX_7H01G540800

Cell cycle organisation > DNA replication > elongation > DNA-tracking platform > PCNA sliding clamp loader complex > component RFC2 (1):
- Horvu_MOREX_2H01G581400

Cell cycle organisation > DNA replication > elongation > DNA-tracking platform > PCNA sliding clamp loader complex > component RFC3 (1):
- Horvu_MOREX_5H01G612200

Cell cycle organisation > DNA replication > elongation > DNA-tracking platform > PCNA sliding clamp loader complex > component RFC4 (1):
- Horvu_MOREX_5H01G205100

Cell cycle organisation > DNA replication > elongation > DNA-tracking platform > PCNA sliding clamp loader complex > component RFC5 (1):
Horvu_MOREX_6H01G493300
